Multi-process regulation > UPR (Unfolded Protein Response) signalling > S1P/S2P-bZIP17/28 pathway > transcription factor protease (S2P)
Triticum aestivum, MapMan bin assignment (PLAZA 5.0)

Identifier: 27.11.2.2
Parent bin: Multi-process regulation > UPR (Unfolded Protein Response) signalling > S1P/S2P-bZIP17/28 pathway

Genes assigned to this bin (3):
- LOC123061624 (membrane-bound transcription factor site-2 protease homolog)
- LOC123070245 (membrane-bound transcription factor site-2 protease homolog)
- LOC123078692 (membrane-bound transcription factor site-2 protease homolog)
